A KEGG organism pathway
Organism: Paraburkholderia acidisoli (Prokaryotes > Bacteria > Betaproteobacteria > Paraburkholderia)
The steps and any description are KEGG's general ones. This genome's genes are matched to them by orthology.

Reactions:
3-Hydroxy-9,10-secoandrosta-1,3,5(10)-triene-9,17-dione => 3,4-Dihydroxy-9,10-secoandrosta-1,3,5(10)-triene-9,17-dione. 3-Hydroxy-9,10-secoandrosta-1,3,5(10)-triene-9,17-dione + Reduced FMN + Oxygen <=> 3,4-Dihydroxy-9,10-secoandrosta-1,3,5(10)-triene-9,17-dione + FMN + H2O (R09819, EC 1.14.14.12). Catalysed by 3-hydroxy-9,10-secoandrosta-1,3,5(10)-triene-9,17-dione monooxygenase reductase component: FAZ98_21240.
3-[(3aS,4S,5R,7aS)-5-Hydroxy-7a-methyl-1-oxooctahydro-1H-inden-4-yl]-3-oxopropanoyl-CoA => Acetyl-CoA + (3aS,4S,5R,7aS)-5-Hydroxy-7a-methyl-1-oxooctahydro-1H-indene-4-carboxyl-CoA. 3-[(3aS,4S,5R,7aS)-5-Hydroxy-7a-methyl-1-oxooctahydro-1H-inden-4-yl]-3-oxopropanoyl-CoA + CoA <=> (3aS,4S,5R,7aS)-5-Hydroxy-7a-methyl-1-oxooctahydro-1H-indene-4-carboxyl-CoA + Acetyl-CoA (R13479, EC 2.3.1.16). Catalysed by acetyl-CoA acyltransferase: FAZ98_06990, FAZ98_11655.
9-Carboxy-6-methyl-3,7-dioxononanoyl-CoA => Acetyl-CoA + 7-Carboxy-4-methyl-5-oxoheptanoyl-CoA. 9-Carboxy-6-methyl-3,7-dioxononanoyl-CoA + CoA <=> 7-Carboxy-4-methyl-5-oxoheptanoyl-CoA + Acetyl-CoA (R13483, EC 2.3.1.16). Catalysed by acetyl-CoA acyltransferase: FAZ98_06990, FAZ98_11655.
(25R)-3-Oxocholest-4-en-26-oyl-CoA <=> (25S)-3-Oxocholest-4-en-26-oyl-CoA (R13462, EC 5.1.99.4). Catalysed by alpha-methylacyl-CoA racemase: FAZ98_06805.
3,24-Dioxocholest-4-en-26-oyl-CoA => Propanoyl-CoA + 3-Oxochol-4-en-24-oyl-CoA. 3,24-Dioxocholest-4-en-26-oyl-CoA + CoA <=> 3-Oxochol-4-en-24-oyl-CoA + Propanoyl-CoA (R13467, EC 2.3.1.16). Catalysed by acetyl-CoA acyltransferase: FAZ98_06990, FAZ98_11655.
3,22-Dioxochol-4-en-24-oyl-CoA => Acetyl-CoA + 3-Oxopregnene-20-carboxyl-CoA. 3,22-Dioxochol-4-en-24-oyl-CoA + CoA <=> 3-Oxopregnene-20-carboxyl-CoA + Acetyl-CoA (R13471, EC 2.3.1.16). Catalysed by acetyl-CoA acyltransferase: FAZ98_06990, FAZ98_11655.

Name of this pathway: Steroid degradation - Paraburkholderia acidisoli
KEGG pathway pacs00984
Class: Metabolism > Xenobiotics biodegradation and metabolism
